Isopentenyl diphosphate biosynthesis via DXP pathway in Hyphomicrobium facile

Class: Isoprenoid biosynthesis. Proteins placed by automatic annotation (unreviewed entries).

Sub-pathway: isopentenyl diphosphate from 1-deoxy-D-xylulose 5-phosphate
Step 1 of 6: 1-deoxy-D-xylulose-5-phosphate reductoisomerase (EC 1.1.1.267). Genes: dxr (SAMN04488557_2037, A0A1I7NFX1)
  2-C-methyl-D-erythritol 4-phosphate + NADP(+) = 1-deoxy-D-xylulose 5-phosphate + NADPH + H(+) [RHEA:13717]
Step 3 of 6: 4-(cytidine 5'-diphospho)-2-C-methyl-D-erythritol kinase (EC 2.7.1.148). Genes: ispE (SAMN04488557_2847, A0A1I7NQE9)
  4-CDP-2-C-methyl-D-erythritol + ATP = 4-CDP-2-C-methyl-D-erythritol 2-phosphate + ADP + H(+) [RHEA:18437]
Step 4 of 6: 2-C-methyl-D-erythritol 2,4-cyclodiphosphate synthase (EC 4.6.1.12); 2-C-methyl-D-erythritol 4-phosphate cytidylyltransferase (EC 2.7.7.60). Genes: ispDF (SAMN04488557_4020, A0A1I7NWF1)
  4-CDP-2-C-methyl-D-erythritol 2-phosphate = 2-C-methyl-D-erythritol 2,4-cyclic diphosphate + CMP [RHEA:23864]
  2-C-methyl-D-erythritol 4-phosphate + CTP + H(+) = 4-CDP-2-C-methyl-D-erythritol + diphosphate [RHEA:13429]
Step 5 of 6: (E)-4-hydroxy-3-methylbut-2-enyl-diphosphate synthase (flavodoxin) (EC 1.17.7.3). Genes: ispG (SAMN04488557_2771, A0A1I7NQ51)
  (2E)-4-hydroxy-3-methylbut-2-enyl diphosphate + oxidized [flavodoxin] + H2O + 2 H(+) = 2-C-methyl-D-erythritol 2,4-cyclic diphosphate + reduced [flavodoxin] [RHEA:43604]
Step 6 of 6: 4-hydroxy-3-methylbut-2-enyl diphosphate reductase (EC 1.17.7.4). Genes: ispH (SAMN04488557_2540, A0A1I7NKR5), ispH (SAMN04488557_2868, A0A1I7NQI8)
  dimethylallyl diphosphate + 2 oxidized [2Fe-2S]-[ferredoxin] + H2O = (2E)-4-hydroxy-3-methylbut-2-enyl diphosphate + 2 reduced [2Fe-2S]-[ferredoxin] + 2 H(+) [RHEA:24825]
  isopentenyl diphosphate + 2 oxidized [2Fe-2S]-[ferredoxin] + H2O = (2E)-4-hydroxy-3-methylbut-2-enyl diphosphate + 2 reduced [2Fe-2S]-[ferredoxin] + 2 H(+) [RHEA:24488]
